(R)-pantothenate biosynthesis in Leekyejoonella antrihumi

Class: Cofactor biosynthesis. Proteins placed by automatic annotation (unreviewed entries).

Sub-pathway: (R)-pantoate from 3-methyl-2-oxobutanoate
Step 1 of 2: 3-methyl-2-oxobutanoate hydroxymethyltransferase (EC 2.1.2.11). Genes: panB (FGL98_22895, A0A563DRZ0)
  (6R)-5,10-methylene-5,6,7,8-tetrahydrofolate + 3-methyl-2-oxobutanoate + H2O = 2-dehydropantoate + (6S)-5,6,7,8-tetrahydrofolate [RHEA:11824]
Step 2 of 2: 2-dehydropantoate 2-reductase (EC 1.1.1.169). Genes: FGL98_19450 (A0A563DUN4)
  (R)-pantoate + NADP(+) = 2-dehydropantoate + NADPH + H(+) [RHEA:16233]

Sub-pathway: beta-alanine from L-aspartate
Step 1 of 1: aspartate 1-decarboxylase (EC 4.1.1.11). Genes: panD (FGL98_16990, A0A563DWD9)
  L-aspartate + H(+) = beta-alanine + CO2 [RHEA:19497]

Sub-pathway: (R)-pantothenate from (R)-pantoate and beta-alanine
Step 1 of 1: pantoate--beta-alanine ligase (AMP-forming) (EC 6.3.2.1). Genes: panC (FGL98_16665, A0A563DWY4)
  (R)-pantoate + beta-alanine + ATP = (R)-pantothenate + AMP + diphosphate + H(+) [RHEA:10912]
